Organism: Adonisia turfae CCMR0081. Proteins placed by automatic annotation (unreviewed entries).

Sub-pathway: UMP from uracil
Step 1 of 1: uracil phosphoribosyltransferase (EC 2.4.2.9). Genes: upp (DXZ20_07175, A0A6M0RI86)
  UMP + diphosphate = 5-phospho-alpha-D-ribose 1-diphosphate + uracil [RHEA:13017]

Pathway: UMP biosynthesis via salvage pathway (pyrimidine metabolism) in Adonisia turfae CCMR0081.
